L-arginine biosynthesis in Lachnellula hyalina

Class: Amino-acid biosynthesis. Proteins placed by automatic annotation (unreviewed entries).

Sub-pathway: L-arginine from L-ornithine and carbamoyl phosphate
Step 3 of 3: argininosuccinate lyase (EC 4.3.2.1). Genes: argx (LHYA1_G000617, A0A8H8U1M8)
  2-(N(omega)-L-arginino)succinate = fumarate + L-arginine [RHEA:24020]

Sub-pathway: N(2)-acetyl-L-ornithine from L-glutamate
Step 1 of 4: amino-acid N-acetyltransferase (EC 2.3.1.1). Genes: arg2 (LHYA1_G001457, A0A8H8U0Z9)
  L-glutamate + acetyl-CoA = N-acetyl-L-glutamate + CoA + H(+) [RHEA:24292]
Step 1 of 4: amino-acid N-acetyltransferase (EC 2.3.1.1); glutamate N-acetyltransferase (EC 2.3.1.35). Genes: LHYA1_G002336 (A0A8H8R6J3)
  L-glutamate + acetyl-CoA = N-acetyl-L-glutamate + CoA + H(+) [RHEA:24292]
  N(2)-acetyl-L-ornithine + L-glutamate = N-acetyl-L-glutamate + L-ornithine [RHEA:15349]

Not placed at a step:
Other members. Genes: arg-8 (LHYA1_G007823, A0A8H8QUL5), arg-6 (LHYA1_G003614, A0A8H8R2W6), ARG1 (LHYA1_G002317, A0A8H8U089)
